# Pentose phosphate pathway - Thermus antranikianii
KEGG pathway tant00030
Organism: Thermus antranikianii (Prokaryotes > Bacteria > Deinococcota > Thermus)
Derived from the reference map by orthology, which does not show that the pathway is active here.
Class: Metabolism > Carbohydrate metabolism

Pentose phosphate pathway, non-oxidative phase, fructose-6P => ribose-5P (module M00007, complete in this genome):
Step 1: D-Fructose 6-phosphate + D-Glyceraldehyde 3-phosphate <=> D-Erythrose 4-phosphate + D-Xylulose 5-phosphate (R01067, EC 2.2.1.1). Catalysed by transketolase: tkt (KNN15_01560).
Step 2: D-Erythrose 4-phosphate + D-Fructose 6-phosphate <=> Sedoheptulose 7-phosphate + D-Glyceraldehyde 3-phosphate. Sedoheptulose 7-phosphate + D-Glyceraldehyde 3-phosphate <=> D-Erythrose 4-phosphate + D-Fructose 6-phosphate (R08575, EC 2.2.1.2). Catalysed by transaldolase: fsa (KNN15_12780).
Step 3: Sedoheptulose 7-phosphate + D-Glyceraldehyde 3-phosphate <=> D-Ribose 5-phosphate + D-Xylulose 5-phosphate (R01641, EC 2.2.1.1). Catalysed by transketolase: tkt.
Step 4: D-Xylulose 5-phosphate <=> D-Ribulose 5-phosphate. D-Ribulose 5-phosphate <=> D-Xylulose 5-phosphate (R01529, EC 5.1.3.1). Catalysed by ribulose-phosphate 3-epimerase: KNN15_01490.
Step 5: D-Ribulose 5-phosphate <=> D-Ribose 5-phosphate. D-Ribose 5-phosphate <=> D-Ribulose 5-phosphate (R01056, EC 5.3.1.6). Catalysed by ribose 5-phosphate isomerase A: rpiA (KNN15_00505).

Pentose phosphate pathway (Pentose phosphate cycle) (module M00004, partly present):
Step 1: beta-D-Glucose 6-phosphate => D-Glucono-1,5-lactone 6-phosphate. Reaction R02736 or R10907. No gene is listed for this step.
Step 2: D-Glucono-1,5-lactone 6-phosphate => 6-Phospho-D-gluconate. Reaction R02035. No gene is listed for this step.
Step 3: 6-Phospho-D-gluconate => D-Ribulose 5-phosphate. Reaction R01528 or R10221. No gene is listed for this step.
Step 4: D-Ribulose 5-phosphate <=> D-Xylulose 5-phosphate. Reaction R01529 (KNN15_01490), as in step 4 of module M00007.
Step 5: From the product of step 3: D-Ribulose 5-phosphate <=> D-Ribose 5-phosphate. Reaction R01056 (rpiA), as in step 5 of module M00007.
Step 6: D-Ribose 5-phosphate + D-Xylulose 5-phosphate <=> Sedoheptulose 7-phosphate + D-Glyceraldehyde 3-phosphate. Reaction R01641 (tkt), as in step 3 of module M00007.
Step 7: Sedoheptulose 7-phosphate + D-Glyceraldehyde 3-phosphate <=> D-Erythrose 4-phosphate + D-Fructose 6-phosphate. Reaction R08575 (fsa), as in step 2 of module M00007.
Step 8: D-Erythrose 4-phosphate + D-Xylulose 5-phosphate <=> D-Fructose 6-phosphate + D-Glyceraldehyde 3-phosphate. Reaction R01067 (tkt), as in step 1 of module M00007.
Step 9: D-Fructose 6-phosphate <=> alpha-D-Glucose 6-phosphate. alpha-D-Glucose 6-phosphate <=> D-Fructose 6-phosphate (R13199, EC 5.3.1.9). Catalysed by glucose-6-phosphate isomerase: pgi (KNN15_04575), KNN15_12850.
Step 10: alpha-D-Glucose 6-phosphate <=> beta-D-Glucose 6-phosphate (R02739, EC 5.3.1.9). Catalysed by glucose-6-phosphate isomerase: pgi, KNN15_12850.

Formaldehyde assimilation, ribulose monophosphate pathway (module M00345, partly present):
Step 1: D-Ribulose 5-phosphate + Formaldehyde <=> D-arabino-Hex-3-ulose 6-phosphate. Reaction R05338. No gene is listed for this step.
Step 2: D-arabino-Hex-3-ulose 6-phosphate <=> D-Fructose 6-phosphate. Reaction R05339. No gene is listed for this step.
Step 3: D-Fructose 6-phosphate => D-Fructose 1,6-bisphosphate. ATP + D-Fructose 6-phosphate <=> ADP + D-Fructose 1,6-bisphosphate (R00756, EC 2.7.1.11). Catalysed by 6-phosphofructokinase 1: pfkA (KNN15_04070).
Step 4: D-Fructose 1,6-bisphosphate <=> D-Glyceraldehyde 3-phosphate. D-Fructose 1,6-bisphosphate <=> Glycerone phosphate + D-Glyceraldehyde 3-phosphate (R01068, EC 4.1.2.13). Catalysed by fructose 1,6-bisphosphate aldolase/phosphatase: fbp (KNN15_11025); fructose-bisphosphate aldolase, class II: fba (KNN15_01485), KNN15_01550.

Further reactions:
- D-Ribose 5-phosphate <=> 5-Phospho-alpha-D-ribose 1-diphosphate. ATP + D-Ribose 5-phosphate <=> AMP + 5-Phospho-alpha-D-ribose 1-diphosphate (R01049, EC 2.7.6.1). Catalysed by ribose-phosphate pyrophosphokinase: KNN15_01140, KNN15_03200.
- D-Glyceraldehyde => D-Glycerate. D-Glyceraldehyde + H2O + Oxidized ferredoxin <=> D-Glycerate + H+ + Reduced ferredoxin (R08571, EC 1.2.7.5). Catalysed by aldehyde:ferredoxin oxidoreductase: KNN15_00920, KNN15_04370, KNN15_11185.
- D-Fructose 1,6-bisphosphate => D-Fructose 6-phosphate. D-Fructose 1,6-bisphosphate + H2O <=> D-Fructose 6-phosphate + Orthophosphate (R00762, EC 3.1.3.11). Catalysed by fructose 1,6-bisphosphate aldolase/phosphatase: fbp; fructose-1,6-bisphosphatase II: glpX (KNN15_00905), glpX (KNN15_01515).
- alpha-D-Glucose 6-phosphate <=> beta-D-Fructose 6-phosphate (R02740, EC 5.3.1.9). Catalysed by glucose-6-phosphate isomerase: pgi, KNN15_12850.
- D-Glycerate => 2-Phospho-D-glycerate. D-Glycerate + ATP <=> 2-Phospho-D-glycerate + ADP (R08572, EC 2.7.1.165). Catalysed by glycerate 2-kinase: KNN15_07310.
- D-Ribose <=> D-Ribose 5-phosphate. ATP + D-Ribose <=> ADP + D-Ribose 5-phosphate (R01051, EC 2.7.1.15). Catalysed by ribokinase: KNN15_07690.
- alpha-D-Ribose 1-phosphate <=> D-Ribose 5-phosphate (R01057, EC 5.4.2.2, 5.4.2.7). Catalysed by phosphoglucomutase: KNN15_04835; phosphopentomutase: KNN15_03760.
- 2-Deoxy-D-ribose 1-phosphate <=> 2-Deoxy-D-ribose 5-phosphate (R02749, EC 5.4.2.7). Catalysed by phosphopentomutase: KNN15_03760.
- 2-Deoxy-D-ribose 5-phosphate <=> D-Glyceraldehyde 3-phosphate. 2-Deoxy-D-ribose 5-phosphate <=> D-Glyceraldehyde 3-phosphate + Acetaldehyde (R01066, EC 4.1.2.4). Catalysed by deoxyribose-phosphate aldolase: KNN15_12610.
- Deoxyribose <=> 2-Deoxy-D-ribose 5-phosphate. 2-Deoxy-D-ribose 5-phosphate + ADP <=> Deoxyribose + ATP (R02750, EC 2.7.1.15). Catalysed by ribokinase: KNN15_07690.
- D-Glucose => D-Glucono-1,5-lactone. D-Glucose + Ubiquinone <=> D-Glucono-1,5-lactone + Ubiquinol (R06620, EC 1.1.5.2). Catalysed by quinoprotein glucose dehydrogenase: KNN15_08955.

Modules complete in this genome:
- PRPP biosynthesis, ribose-5P => PRPP (M00005)
- Pentose phosphate pathway, non-oxidative phase, fructose-6P => ribose-5P (M00007)
